Fatty acid synthesis in Arcobacter butzleri ED 1
Subsystem of AGORA2 Arcobacter butzleri ED 1, a genome-scale metabolic model of Arcobacter butzleri ED 1, version 2.01. It holds 103 reactions and 6 genes.

1. 2-methylpropionyl-ACPmalonyl-[acyl-carrier-protein] C-acyltransferase (decarboxylating), EC 2.3.1.41
   2-methylpropionyl-ACP,isobutyryl-ACP + H+ + Malonyl-[acyl-carrier protein] → 4-methyl-3-oxo-pentanoyl-ACP + acyl carrier protein + CO2  (cytosol)
   Genes: ABED_RS09585 and ABED_RS01430

2. 4-methyl-3-oxo-pentanoyl-ACPNADP+ oxidoreductase, EC 1.1.1.100
   4-methyl-3-oxo-pentanoyl-ACP + H+ + NADPH ⇌ 4-methyl-3-hydroxy-pentanoyl-ACP + NADP+  (cytosol)
   Genes: ABED_RS04235 or ABED_RS09595

3. 3-methylbutanoyl-ACPmalonyl-[acyl-carrier-protein] C-acyltransferase (decarboxylating), EC 2.3.1.41
   3-methylbutanoyl-ACP,isovaleryl-ACP + H+ + Malonyl-[acyl-carrier protein] → 5-methyl-3-oxo-hexanoyl-ACP + acyl carrier protein + CO2  (cytosol)
   Genes: ABED_RS01430 and ABED_RS09585

4. 5-methyl-3-oxo-hexanoyl-ACPNADP+ oxidoreductase, EC 1.1.1.100
   5-methyl-3-oxo-hexanoyl-ACP + H+ + NADPH ⇌ 5-methyl-3-hydroxy-hexanoyl-ACP + NADP+  (cytosol)
   Genes: ABED_RS09595 or ABED_RS04235

5. 5-methyl-3-hydroxy-hexanoyl-ACP hydro-lyase, EC 4.2.1.59
   5-methyl-3-hydroxy-hexanoyl-ACP → 5-methyl-trans-hex-2-enoyl-ACP + H2O  (cytosol)

6. 5-methyl-trans-hex-2-enoyl-ACPNAD+ oxidoreductase (A-specific), EC 1.3.1.9
   5-methyl-trans-hex-2-enoyl-ACP + H+ + NADH → 5-methyl-hexanoyl-ACP + NAD+  (cytosol)
   Genes: ABED_RS09935

7. 5-methyl-hexanoyl-ACPmalonyl-[acyl-carrier-protein] C-acyltransferase (decarboxylating), EC 2.3.1.41
   5-methyl-hexanoyl-ACP + H+ + Malonyl-[acyl-carrier protein] → 7-methyl-3-oxo-octanoyl-ACP + acyl carrier protein + CO2  (cytosol)
   Genes: ABED_RS01430 and ABED_RS09585

8. 7-methyl-3-oxo-octanoyl-ACPNADP+ oxidoreductase, EC 1.1.1.100
   7-methyl-3-oxo-octanoyl-ACP + H+ + NADPH ⇌ 7-methyl-3-hydroxy-octanoyl-ACP + NADP+  (cytosol)
   Genes: ABED_RS09595 or ABED_RS04235

9. 7-methyl-3-hydroxy-octanoyl-ACP hydro-lyase, EC 4.2.1.59
   7-methyl-3-hydroxy-octanoyl-ACP → 7-methyl-trans-oct-2-enoyl-ACP + H2O  (cytosol)

10. 7-methyl-trans-oct-2-enoyl-ACPNAD+ oxidoreductase (A-specific), EC 1.3.1.9
   7-methyl-trans-oct-2-enoyl-ACP + H+ + NADH → 7-methyl-octanoyl-ACP + NAD+  (cytosol)
   Genes: ABED_RS09935

11. 7-methyl-octanoyl-ACPmalonyl-[acyl-carrier-protein] C-acyltransferase (decarboxylating), EC 2.3.1.41
   7-methyl-octanoyl-ACP + H+ + Malonyl-[acyl-carrier protein] → 9-methyl-3-oxo-decanoyl-ACP + acyl carrier protein + CO2  (cytosol)
   Genes: ABED_RS09585 and ABED_RS01430

12. 9-methyl-3-oxo-decanoyl-ACPNADP+ oxidoreductase, EC 1.1.1.100
   9-methyl-3-oxo-decanoyl-ACP + H+ + NADPH ⇌ 9-methyl-3-hydroxy-decanoyl-ACP + NADP+  (cytosol)
   Genes: ABED_RS09595 or ABED_RS04235

13. 9-methyl-3-hydroxy-decanoyl-ACP hydro-lyase, EC 4.2.1.59
   9-methyl-3-hydroxy-decanoyl-ACP → 9-methyl-trans-dec-2-enoyl-ACP + H2O  (cytosol)

14. 9-methyl-trans-dec-2-enoyl-ACPNAD+ oxidoreductase (A-specific), EC 1.3.1.9
   9-methyl-trans-dec-2-enoyl-ACP + H+ + NADH → 9-methyl-decanoyl-ACP + NAD+  (cytosol)
   Genes: ABED_RS09935

15. 9-methyl-decanoyl-ACPmalonyl-[acyl-carrier-protein] C-acyltransferase (decarboxylating), EC 2.3.1.41
   9-methyl-decanoyl-ACP + H+ + Malonyl-[acyl-carrier protein] → 11-methyl-3-oxo-dodecanoyl-ACP + acyl carrier protein + CO2  (cytosol)
   Genes: ABED_RS01430 and ABED_RS09585

16. 11-methyl-3-oxo-dodecanoyl-ACPNADP+ oxidoreductase, EC 1.1.1.100
   11-methyl-3-oxo-dodecanoyl-ACP + H+ + NADPH ⇌ 11-methyl-3-hydroxy-dodecanoyl-ACP + NADP+  (cytosol)
   Genes: ABED_RS09595 or ABED_RS04235

17. 11-methyl-3-hydroxy-dodecanoyl-ACP hydro-lyase, EC 4.2.1.59
   11-methyl-3-hydroxy-dodecanoyl-ACP → 11-methyl-trans-dodec-2-enoyl-ACP + H2O  (cytosol)

18. 11-methyl-trans-dodec-2-enoyl-ACPNAD+ oxidoreductase (A-specific), EC 1.3.1.9
   11-methyl-trans-dodec-2-enoyl-ACP + H+ + NADH → 11-methyl-dodecanoyl-ACP + NAD+  (cytosol)
   Genes: ABED_RS09935

19. 11-methyl-dodecanoyl-ACPmalonyl-[acyl-carrier-protein] C-acyltransferase (decarboxylating), EC 2.3.1.41
   11-methyl-dodecanoyl-ACP + H+ + Malonyl-[acyl-carrier protein] → 13-methyl-3-oxo-tetra-decanoyl-ACP + acyl carrier protein + CO2  (cytosol)
   Genes: ABED_RS01430 and ABED_RS09585

20. 13-methyl-3-oxo-tetra-decanoyl-ACPNADP+ oxidoreductase, EC 1.1.1.100
   13-methyl-3-oxo-tetra-decanoyl-ACP + H+ + NADPH ⇌ 13-methyl-3-hydroxy-tetra-decanoyl-ACP + NADP+  (cytosol)
   Genes: ABED_RS09595 or ABED_RS04235

21. 13-methyl-3-hydroxy-tetra-decanoyl-ACP hydro-lyase, EC 4.2.1.59
   13-methyl-3-hydroxy-tetra-decanoyl-ACP → 13-methyl-trans-tetra-dec-2-enoyl-ACP + H2O  (cytosol)

22. 13-methyl-trans-tetra-dec-2-enoyl-ACPNAD+ oxidoreductase (A-specific), EC 1.3.1.9
   13-methyl-trans-tetra-dec-2-enoyl-ACP + H+ + NADH → 13-methyl-tetra-decanoyl-ACP + NAD+  (cytosol)
   Genes: ABED_RS09935

23. 13-methyl-tetra-decanoyl-ACPmalonyl-[acyl-carrier-protein] C-acyltransferase (decarboxylating), EC 2.3.1.41
   13-methyl-tetra-decanoyl-ACP + H+ + Malonyl-[acyl-carrier protein] → 15-methyl-3-oxo-hexa-decanoyl-ACP + acyl carrier protein + CO2  (cytosol)
   Genes: ABED_RS01430 and ABED_RS09585

24. 15-methyl-3-oxo-hexa-decanoyl-ACPNADP+ oxidoreductase, EC 1.1.1.100
   15-methyl-3-oxo-hexa-decanoyl-ACP + H+ + NADPH ⇌ 15-methyl-3-hydroxy-hexa-decanoyl-ACP + NADP+  (cytosol)
   Genes: ABED_RS09595 or ABED_RS04235

25. 15-methyl-3-hydroxy-hexa-decanoyl-ACP hydro-lyase, EC 4.2.1.59
   15-methyl-3-hydroxy-hexa-decanoyl-ACP → 15-methyl-trans-hexa-dec-2-enoyl-ACP + H2O  (cytosol)

26. 15-methyl-trans-hexa-dec-2-enoyl-ACPNAD+ oxidoreductase (A-specific), EC 1.3.1.9
   15-methyl-trans-hexa-dec-2-enoyl-ACP + H+ + NADH → 15-methyl-hexa-decanoyl-ACP + NAD+  (cytosol)
   Genes: ABED_RS09935

27. 4-methyl-3-oxo-hexanoyl-ACPmalonyl-[acyl-carrier-protein] C-acyltransferase (decarboxylating), EC 2.3.1.41
   2-methylbutanoyl-ACP,2-methylbutyryl-ACP + H+ + Malonyl-[acyl-carrier protein] → 4-methyl-3-oxo-hexanoyl-ACP + acyl carrier protein + CO2  (cytosol)
   Genes: ABED_RS09585 and ABED_RS01430

28. 4-methyl-3-oxo-hexanoyl-ACPNADP+ oxidoreductase, EC 1.1.1.100
   4-methyl-3-oxo-hexanoyl-ACP + H+ + NADPH ⇌ 4-methyl-3-hydroxy-hexanoyl-ACP + NADP+  (cytosol)
   Genes: ABED_RS09595 or ABED_RS04235

29. 4-methyl-3-hydroxy-hexanoyl-ACP hydro-lyase, EC 4.2.1.59
   4-methyl-3-hydroxy-hexanoyl-ACP → 4-methyl-trans-hex-2-enoyl-ACP + H2O  (cytosol)

30. 4-methyl-trans-hex-2-enoyl-ACPNAD+ oxidoreductase (A-specific), EC 1.3.1.9
   4-methyl-trans-hex-2-enoyl-ACP + H+ + NADH → 4-methyl-hexanoyl-ACP + NAD+  (cytosol)
   Genes: ABED_RS09935

31. 4-methyl-hexanoyl-ACPmalonyl-[acyl-carrier-protein] C-acyltransferase (decarboxylating), EC 2.3.1.41
   4-methyl-hexanoyl-ACP + H+ + Malonyl-[acyl-carrier protein] → 6-methyl-3-oxo-octanoyl-ACP + acyl carrier protein + CO2  (cytosol)
   Genes: ABED_RS01430 and ABED_RS09585

32. 6-methyl-3-oxo-octanoyl-ACPNADP+ oxidoreductase, EC 1.1.1.100
   6-methyl-3-oxo-octanoyl-ACP + H+ + NADPH ⇌ 6-methyl-3-hydroxy-octanoyl-ACP + NADP+  (cytosol)
   Genes: ABED_RS04235 or ABED_RS09595

33. 6-methyl-3-hydroxy-octanoyl-ACP hydro-lyase, EC 4.2.1.59
   6-methyl-3-hydroxy-octanoyl-ACP → 6-methyl-trans-oct-2-enoyl-ACP + H2O  (cytosol)

34. 6-methyl-trans-oct-2-enoyl-ACPNAD+ oxidoreductase (A-specific), EC 1.3.1.9
   6-methyl-trans-oct-2-enoyl-ACP + H+ + NADH → 6-methyl-octanoyl-ACP + NAD+  (cytosol)
   Genes: ABED_RS09935

35. 6-methyl-octanoyl-ACPmalonyl-[acyl-carrier-protein] C-acyltransferase (decarboxylating), EC 2.3.1.41
   6-methyl-octanoyl-ACP + H+ + Malonyl-[acyl-carrier protein] → 8-methyl-3-oxo-decanoyl-ACP + acyl carrier protein + CO2  (cytosol)
   Genes: ABED_RS01430 and ABED_RS09585

36. 8-methyl-3-oxo-decanoyl-ACPNADP+ oxidoreductase, EC 1.1.1.100
   8-methyl-3-oxo-decanoyl-ACP + H+ + NADPH ⇌ 8-methyl-3-hydroxy-decanoyl-ACP + NADP+  (cytosol)
   Genes: ABED_RS09595 or ABED_RS04235

37. 8-methyl-3-hydroxy-decanoyl-ACP hydro-lyase, EC 4.2.1.59
   8-methyl-3-hydroxy-decanoyl-ACP → 8-methyl-trans-dec-2-enoyl-ACP + H2O  (cytosol)

38. 8-methyl-trans-dec-2-enoyl-ACPNAD+ oxidoreductase (A-specific), EC 1.3.1.9
   8-methyl-trans-dec-2-enoyl-ACP + H+ + NADH → 8-methyl-decanoyl-ACP + NAD+  (cytosol)
   Genes: ABED_RS09935

39. 8-methyl-decanoyl-ACPmalonyl-[acyl-carrier-protein] C-acyltransferase (decarboxylating), EC 2.3.1.41
   8-methyl-decanoyl-ACP + H+ + Malonyl-[acyl-carrier protein] → 10-methyl-3-oxo-dodecanoyl-ACP + acyl carrier protein + CO2  (cytosol)
   Genes: ABED_RS09585 and ABED_RS01430

40. 10-methyl-3-oxo-dodecanoyl-ACPNADP+ oxidoreductase, EC 1.1.1.100
   10-methyl-3-oxo-dodecanoyl-ACP + H+ + NADPH ⇌ 10-methyl-3-hydroxy-dodecanoyl-ACP + NADP+  (cytosol)
   Genes: ABED_RS04235 or ABED_RS09595

41. 10-methyl-3-hydroxy-dodecanoyl-ACP hydro-lyase, EC 4.2.1.59
   10-methyl-3-hydroxy-dodecanoyl-ACP → 10-methyl-trans-dodec-2-enoyl-ACP + H2O  (cytosol)

42. 10-methyl-trans-dodec-2-enoyl-ACPNAD+ oxidoreductase (A-specific), EC 1.3.1.9
   10-methyl-trans-dodec-2-enoyl-ACP + H+ + NADH → 10-methyl-dodecanoyl-ACP + NAD+  (cytosol)
   Genes: ABED_RS09935

43. 10-methyl-dodecanoyl-ACPmalonyl-[acyl-carrier-protein] C-acyltransferase (decarboxylating), EC 2.3.1.41
   10-methyl-dodecanoyl-ACP + H+ + Malonyl-[acyl-carrier protein] → 12-methyl-3-oxo-tetra-decanoyl-ACP + acyl carrier protein + CO2  (cytosol)
   Genes: ABED_RS09585 and ABED_RS01430

44. 12-methyl-3-oxo-tetra-decanoyl-ACPNADP+ oxidoreductase, EC 1.1.1.100
   12-methyl-3-oxo-tetra-decanoyl-ACP + H+ + NADPH ⇌ 12-methyl-3-hydroxy-tetra-decanoyl-ACP + NADP+  (cytosol)
   Genes: ABED_RS09595 or ABED_RS04235

45. 12-methyl-3-hydroxy-tetra-decanoyl-ACP hydro-lyase, EC 4.2.1.59
   12-methyl-3-hydroxy-tetra-decanoyl-ACP → 12-methyl-trans-tetra-dec-2-enoyl-ACP + H2O  (cytosol)

46. 12-methyl-trans-tetra-dec-2-enoyl-ACPNAD+ oxidoreductase (A-specific), EC 1.3.1.9
   12-methyl-trans-tetra-dec-2-enoyl-ACP + H+ + NADH → 12-methyl-tetra-decanoyl-ACP + NAD+  (cytosol)
   Genes: ABED_RS09935

47. 12-methyl-tetra-decanoyl-ACPmalonyl-[acyl-carrier-protein] C-acyltransferase (decarboxylating), EC 2.3.1.41
   12-methyl-tetra-decanoyl-ACP + H+ + Malonyl-[acyl-carrier protein] → 14-methyl-3-oxo-hexa-decanoyl-ACP + acyl carrier protein + CO2  (cytosol)
   Genes: ABED_RS09585 and ABED_RS01430

48. 14-methyl-3-oxo-hexa-decanoyl-ACPNADP+ oxidoreductase, EC 1.1.1.100
   14-methyl-3-oxo-hexa-decanoyl-ACP + H+ + NADPH ⇌ 14-methyl-3-hydroxy-hexa-decanoyl-ACP + NADP+  (cytosol)
   Genes: ABED_RS09595 or ABED_RS04235

49. 14-methyl-3-hydroxy-hexa-decanoyl-ACP hydro-lyase, EC 4.2.1.59
   14-methyl-3-hydroxy-hexa-decanoyl-ACP → 14-methyl-trans-hexa-dec-2-enoyl-ACP + H2O  (cytosol)

50. 14-methyl-trans-hexa-dec-2-enoyl-ACPNAD+ oxidoreductase (A-specific), EC 1.3.1.9
   14-methyl-trans-hexa-dec-2-enoyl-ACP + H+ + NADH → 14-methyl-hexa-decanoyl-ACP + NAD+  (cytosol)
   Genes: ABED_RS09935

51. acyl-CoA dehydrogenase (octanoyl-CoA), reversed, EC 1.3.8.7, 1.3.8.8
   H+ + NADH + trans-Oct-2-enoyl-CoA → NAD+ + Octanoyl-CoA (n-C8:0CoA)  (cytosol)
   Genes: ABED_RS05120

52. acyl-CoA dehydrogenase (decanoyl-CoA), reversed, EC 1.3.8.7, 1.3.8.8
   trans-Dec-2-enoyl-CoA + H+ + NADH → Decanoyl-CoA (n-C10:0CoA) + NAD+  (cytosol)
   Genes: ABED_RS05120

53. acyl-CoA dehydrogenase (dodecanoyl-CoA), reversed, EC 1.3.8.7, 1.3.8.8
   trans-Dodec-2-enoyl-CoA + H+ + NADH → Dodecanoyl-CoA (n-C12:0CoA) + NAD+  (cytosol)
   Genes: ABED_RS05120

54. acyl-CoA dehydrogenase (tetradecanoyl-CoA), reversed, EC 1.3.8.7, 1.3.8.8
   H+ + NADH + trans-Tetradec-2-enoyl-CoA → NAD+ + Tetradecanoyl-CoA (n-C14:0CoA)  (cytosol)
   Genes: ABED_RS05120

55. acyl-CoA dehydrogenase (hexadecanoyl-CoA), irreversible, EC 1.3.8.7, 1.3.8.8
   H+ + trans-Hexadec-2-enoyl-CoA + NADH → NAD+ + Palmitoyl-CoA (n-C16:0CoA)  (cytosol)
   Genes: ABED_RS05120

56. 10-methyl-trans-undec-2-enoyl-ACPNAD+ oxidoreductase (A-specific), EC 1.3.1.9
   10-methyl-trans-undec-2-enoyl-ACP + H+ + NADH → 10-methyl-undecanoyl-ACP + NAD+  (cytosol)
   Genes: ABED_RS09935

57. 10-methyl-undecanoyl-ACPmalonyl-[acyl-carrier-protein] C-acyltransferase (decarboxylating), EC 2.3.1.41
   10-methyl-undecanoyl-ACP + H+ + Malonyl-[acyl-carrier protein] → 12-methyl-3-oxo-tridecanoyl-ACP + acyl carrier protein + CO2  (cytosol)
   Genes: ABED_RS01430 and ABED_RS09585

58. 12-methyl-3-oxo-tridecanoyl-ACPNADP+ oxidoreductase, EC 1.1.1.100
   12-methyl-3-oxo-tridecanoyl-ACP + H+ + NADPH ⇌ 12-methyl-3-hydroxy-tridecanoyl-ACP + NADP+  (cytosol)
   Genes: ABED_RS04235 or ABED_RS09595

59. 12-methyl-trans-tridec-2-enoyl-ACPNAD+ oxidoreductase (A-specific), EC 1.3.1.9
   12-methyl-trans-tridec-2-enoyl-ACP + H+ + NADH → 12-methyl-tridecanoyl-ACP + NAD+  (cytosol)
   Genes: ABED_RS09935

60. 12-methyl-tridecanoyl-ACPmalonyl-[acyl-carrier-protein] C-acyltransferase (decarboxylating), EC 2.3.1.41
   12-methyl-tridecanoyl-ACP + H+ + Malonyl-[acyl-carrier protein] → 14-methyl-3-oxo-pentadecanoyl-ACP + acyl carrier protein + CO2  (cytosol)
   Genes: ABED_RS01430 and ABED_RS09585

61. 14-methyl-3-oxo-pentadecanoyl-ACPNADP+ oxidoreductase, EC 1.1.1.100
   14-methyl-3-oxo-pentadecanoyl-ACP + H+ + NADPH ⇌ 14-methyl-3-hydroxy-pentadecanoyl-ACP + NADP+  (cytosol)
   Genes: ABED_RS04235 or ABED_RS09595

62. 14-methyl-trans-pentadec-2-enoyl-ACPNAD+ oxidoreductase (A-specific), EC 1.3.1.9
   14-methyl-trans-pentadec-2-enoyl-ACP + H+ + NADH → 14-methyl-pentadecanoyl-ACP + NAD+  (cytosol)
   Genes: ABED_RS09935

63. 4-methyl-trans-pent-2-enoyl-ACPNAD+ oxidoreductase (A-specific), EC 1.3.1.9
   4-methyl-trans-pent-2-enoyl-ACP + H+ + NADH → 4-methyl-pentanoyl-ACP + NAD+  (cytosol)
   Genes: ABED_RS09935

64. 4-methyl-pentanoyl-ACPmalonyl-[acyl-carrier-protein] C-acyltransferase (decarboxylating), EC 2.3.1.41
   4-methyl-pentanoyl-ACP + H+ + Malonyl-[acyl-carrier protein] → 6-methyl-3-oxo-heptanoyl-ACP + acyl carrier protein + CO2  (cytosol)
   Genes: ABED_RS01430 and ABED_RS09585

65. 6-methyl-3-oxo-heptanoyl-ACPNADP+ oxidoreductase, EC 1.1.1.100
   6-methyl-3-oxo-heptanoyl-ACP + H+ + NADPH ⇌ 6-methyl-3-hydroxy-heptanoyl-ACP + NADP+  (cytosol)
   Genes: ABED_RS09595 or ABED_RS04235

66. 6-methyl-trans-hept-2-enoyl-ACPNAD+ oxidoreductase (A-specific), EC 1.3.1.9
   6-methyl-trans-hept-2-enoyl-ACP + H+ + NADH → 6-methyl-heptanoyl-ACP + NAD+  (cytosol)
   Genes: ABED_RS09935

67. 6-methyl-heptanoyl-ACPmalonyl-[acyl-carrier-protein] C-acyltransferase (decarboxylating), EC 2.3.1.41
   6-methyl-heptanoyl-ACP + H+ + Malonyl-[acyl-carrier protein] → 8-methyl-3-oxo-nonanoyl-ACP + acyl carrier protein + CO2  (cytosol)
   Genes: ABED_RS01430 and ABED_RS09585

68. 8-methyl-3-oxo-nonanoyl-ACPNADP+ oxidoreductase, EC 1.1.1.100
   8-methyl-3-oxo-nonanoyl-ACP + H+ + NADPH ⇌ 8-methyl-3-hydroxy-nonanoyl-ACP + NADP+  (cytosol)
   Genes: ABED_RS04235 or ABED_RS09595

69. 8-methyl-trans-non-2-enoyl-ACPNAD+ oxidoreductase (A-specific), EC 1.3.1.9
   8-methyl-trans-non-2-enoyl-ACP + H+ + NADH → 8-methyl-nonanoyl-ACP + NAD+  (cytosol)
   Genes: ABED_RS09935

70. 8-methyl-nonanoyl-ACPmalonyl-[acyl-carrier-protein] C-acyltransferase (decarboxylating), EC 2.3.1.41
   8-methyl-nonanoyl-ACP + H+ + Malonyl-[acyl-carrier protein] → 10-methyl-3-oxo-undecanoyl-ACP + acyl carrier protein + CO2  (cytosol)
   Genes: ABED_RS01430 and ABED_RS09585

71. 10-methyl-3-oxo-undecanoyl-ACPNADP+ oxidoreductase, EC 1.1.1.100
   10-methyl-3-oxo-undecanoyl-ACP + H+ + NADPH ⇌ 10-methyl-3-hydroxy-undecanoyl-ACP + NADP+  (cytosol)
   Genes: ABED_RS04235 or ABED_RS09595

72. beta-ketoacyl-ACP synthase, EC 2.3.1.41
   Acetyl-ACP + H+ + Malonyl-[acyl-carrier protein] → acyl carrier protein + Acetoacetyl-ACP + CO2  (cytosol)
   Genes: ABED_RS09585 and ABED_RS01430

73. 3-oxoacyl-[acyl-carrier-protein] reductase (n-C4:0), EC 1.1.1.100
   Acetoacetyl-ACP + H+ + NADPH ⇌ (3R)-3-Hydroxyacyl-[acyl-carrier protein] + NADP+  (cytosol)
   Genes: ABED_RS04235 or ABED_RS09595

74. 3-hydroxyacyl-[acyl-carrier-protein] dehydratase (n-C4:0), EC 4.2.1.59
   (3R)-3-Hydroxyacyl-[acyl-carrier protein] → But-2-enoyl-[acyl-carrier protein] + H2O  (cytosol)

75. enoyl-[acyl-carrier-protein] reductase (NADH) (n-C4:0), EC 1.3.1.9
   But-2-enoyl-[acyl-carrier protein] + H+ + NADH → Butyryl-ACP (n-C4:0ACP) + NAD+  (cytosol)
   Genes: ABED_RS09935

76. 3-oxoacyl-[acyl-carrier-protein] synthase (n-C6:0), EC 2.3.1.41
   Butyryl-ACP (n-C4:0ACP) + H+ + Malonyl-[acyl-carrier protein] → 3-Oxohexanoyl-[acyl-carrier protein] + acyl carrier protein + CO2  (cytosol)
   Genes: ABED_RS01430 and ABED_RS09585

77. 3-oxoacyl-[acyl-carrier-protein] reductase (n-C6:0), EC 1.1.1.100
   3-Oxohexanoyl-[acyl-carrier protein] + H+ + NADPH ⇌ (R)-3-Hydroxyhexanoyl-[acyl-carrier protein] + NADP+  (cytosol)
   Genes: ABED_RS04235 or ABED_RS09595

78. 3-hydroxyacyl-[acyl-carrier-protein] dehydratase (n-C6:0), EC 4.2.1.59
   (R)-3-Hydroxyhexanoyl-[acyl-carrier protein] → H2O + trans-Hex-2-enoyl-[acyl-carrier protein]  (cytosol)

79. enoyl-[acyl-carrier-protein] reductase (NADH) (n-C6:0), EC 1.3.1.9
   H+ + NADH + trans-Hex-2-enoyl-[acyl-carrier protein] → Hexanoyl-ACP (n-C6:0ACP) + NAD+  (cytosol)
   Genes: ABED_RS09935

80. 3-oxoacyl-[acyl-carrier-protein] synthase (n-C8:0), EC 2.3.1.41
   H+ + Hexanoyl-ACP (n-C6:0ACP) + Malonyl-[acyl-carrier protein] → 3-Oxooctanoyl-[acyl-carrier protein] + acyl carrier protein + CO2  (cytosol)
   Genes: ABED_RS01430 and ABED_RS09585

81. 3-oxoacyl-[acyl-carrier-protein] reductase (n-C8:0), EC 1.1.1.100
   3-Oxooctanoyl-[acyl-carrier protein] + H+ + NADPH ⇌ (R)-3-Hydroxyoctanoyl-[acyl-carrier protein] + NADP+  (cytosol)
   Genes: ABED_RS04235 or ABED_RS09595

82. 3-hydroxyacyl-[acyl-carrier-protein] dehydratase (n-C8:0), EC 4.2.1.59
   (R)-3-Hydroxyoctanoyl-[acyl-carrier protein] → H2O + trans-Oct-2-enoyl-[acyl-carrier protein]  (cytosol)

83. enoyl-[acyl-carrier-protein] reductase (NADH) (n-C8:0), EC 1.3.1.9
   H+ + NADH + trans-Oct-2-enoyl-[acyl-carrier protein] → NAD+ + Octanoyl-ACP (n-C8:0ACP)  (cytosol)
   Genes: ABED_RS09935

84. 3-oxoacyl-[acyl-carrier-protein] synthase (n-C10:0), EC 2.3.1.41
   H+ + Malonyl-[acyl-carrier protein] + Octanoyl-ACP (n-C8:0ACP) → 3-Oxodecanoyl-[acyl-carrier protein] + acyl carrier protein + CO2  (cytosol)
   Genes: ABED_RS01430 and ABED_RS09585

85. 3-oxoacyl-[acyl-carrier-protein] reductase (n-C10:0), EC 1.1.1.100
   3-Oxodecanoyl-[acyl-carrier protein] + H+ + NADPH ⇌ (R)-3-Hydroxydecanoyl-[acyl-carrier protein] + NADP+  (cytosol)
   Genes: ABED_RS04235 or ABED_RS09595

86. 3-hydroxyacyl-[acyl-carrier-protein] dehydratase (n-C10:0), EC 4.2.1.59
   (R)-3-Hydroxydecanoyl-[acyl-carrier protein] → H2O + trans-Dec-2-enoyl-[acyl-carrier protein]  (cytosol)

87. enoyl-[acyl-carrier-protein] reductase (NADH) (n-C10:0), EC 1.3.1.9
   H+ + NADH + trans-Dec-2-enoyl-[acyl-carrier protein] → Decanoyl-ACP (n-C10:0ACP) + NAD+  (cytosol)
   Genes: ABED_RS09935

88. 3-oxoacyl-[acyl-carrier-protein] synthase (n-C12:0), EC 2.3.1.41
   Decanoyl-ACP (n-C10:0ACP) + H+ + Malonyl-[acyl-carrier protein] → 3-Oxododecanoyl-[acyl-carrier protein] + acyl carrier protein + CO2  (cytosol)
   Genes: ABED_RS09585 and ABED_RS01430

89. 3-oxoacyl-[acyl-carrier-protein] reductase (n-C12:0), EC 1.1.1.100
   3-Oxododecanoyl-[acyl-carrier protein] + H+ + NADPH ⇌ (R)-3-Hydroxydodecanoyl-[acyl-carrier protein] + NADP+  (cytosol)
   Genes: ABED_RS09595 or ABED_RS04235

90. 3-hydroxyacyl-[acyl-carrier-protein] dehydratase (n-C12:0), EC 4.2.1.59
   (R)-3-Hydroxydodecanoyl-[acyl-carrier protein] → H2O + trans-Dodec-2-enoyl-[acyl-carrier protein]  (cytosol)

91. enoyl-[acyl-carrier-protein] reductase (NADH) (n-C12:0), EC 1.3.1.9
   H+ + NADH + trans-Dodec-2-enoyl-[acyl-carrier protein] → Dodecanoyl-ACP (n-C12:0ACP) + NAD+  (cytosol)
   Genes: ABED_RS09935

92. 3-oxoacyl-[acyl-carrier-protein] synthase (n-C14:0), EC 2.3.1.41
   Dodecanoyl-ACP (n-C12:0ACP) + H+ + Malonyl-[acyl-carrier protein] → 3-Oxotetradecanoyl-[acyl-carrier protein] + acyl carrier protein + CO2  (cytosol)
   Genes: ABED_RS01430 and ABED_RS09585

93. 3-oxoacyl-[acyl-carrier-protein] reductase (n-C14:0), EC 1.1.1.100
   3-Oxotetradecanoyl-[acyl-carrier protein] + H+ + NADPH ⇌ (R)-3-Hydroxytetradecanoyl-[acyl-carrier protein] + NADP+  (cytosol)
   Genes: ABED_RS09595 or ABED_RS04235

94. 3-hydroxyacyl-[acyl-carrier-protein] dehydratase (n-C14:0), EC 4.2.1.59
   (R)-3-Hydroxytetradecanoyl-[acyl-carrier protein] → H2O + trans-Tetradec-2-enoyl-[acyl-carrier protein]  (cytosol)

95. enoyl-[acyl-carrier-protein] reductase (NADH) (n-C14:0), EC 1.3.1.9
   H+ + NADH + trans-Tetradec-2-enoyl-[acyl-carrier protein] → Myristoyl-ACP (n-C14:0ACP) + NAD+  (cytosol)
   Genes: ABED_RS09935

96. 3-oxoacyl-[acyl-carrier-protein] synthase (n-C16:0), EC 2.3.1.41
   H+ + Malonyl-[acyl-carrier protein] + Myristoyl-ACP (n-C14:0ACP) → 3-Oxohexadecanoyl-[acyl-carrier protein] + acyl carrier protein + CO2  (cytosol)
   Genes: ABED_RS09585 and ABED_RS01430

97. 3-oxoacyl-[acyl-carrier-protein] reductase (n-C16:0), EC 1.1.1.100
   3-Oxohexadecanoyl-[acyl-carrier protein] + H+ + NADPH ⇌ R-3-hydroxypalmitoyl-[acyl-carrier protein] + NADP+  (cytosol)
   Genes: ABED_RS09595 or ABED_RS04235

98. 3-hydroxyacyl-[acyl-carrier-protein] dehydratase (n-C16:0), EC 4.2.1.59
   R-3-hydroxypalmitoyl-[acyl-carrier protein] → H2O + trans-Hexadec-2-enoyl-[acyl-carrier protein]  (cytosol)

99. enoyl-[acyl-carrier-protein] reductase (NADH) (n-C16:0), EC 1.3.1.9
   H+ + NADH + trans-Hexadec-2-enoyl-[acyl-carrier protein] → NAD+ + Palmitoyl-ACP (n-C16:0ACP)  (cytosol)
   Genes: ABED_RS09935

100. 3-oxoacyl-[acyl-carrier-protein] synthase (n-C18:0), EC 2.3.1.41
   H+ + Malonyl-[acyl-carrier protein] + Palmitoyl-ACP (n-C16:0ACP) → 3-Oxooctadecanoyl-[acyl-carrier protein] + acyl carrier protein + CO2  (cytosol)
   Genes: ABED_RS01430 and ABED_RS09585

101. 3-oxoacyl-[acyl-carrier-protein] reductase (n-C18:0), EC 1.1.1.100
   3-Oxooctadecanoyl-[acyl-carrier protein] + H+ + NADPH ⇌ (R)-3-Hydroxyoctadecanoyl-[acyl-carrier protein] + NADP+  (cytosol)
   Genes: ABED_RS09595 or ABED_RS04235

102. 3-hydroxyacyl-[acyl-carrier-protein] dehydratase (n-C18:0), EC 4.2.1.59
   (R)-3-Hydroxyoctadecanoyl-[acyl-carrier protein] → H2O + trans-octadec-2-enoyl-[acyl-carrier protein]  (cytosol)

103. enoyl-[acyl-carrier-protein] reductase (NADH) (n-C18:0), EC 1.3.1.9
   H+ + NADH + trans-octadec-2-enoyl-[acyl-carrier protein] → NAD+ + Octadecanoyl-ACP (n-C18:0ACP)  (cytosol)
   Genes: ABED_RS09935